L-threonine biosynthesis in Fluviicola taffensis DSM 16823

Class: Amino-acid biosynthesis. Proteins placed by automatic annotation (unreviewed entries).

Sub-pathway: L-threonine from L-aspartate
Step 1 of 5: aspartate kinase (EC 2.7.2.4). Genes: Fluta_0929 (F2IK31)
  L-aspartate + ATP = 4-phospho-L-aspartate + ADP [RHEA:23776]
Step 2 of 5: aspartate-semialdehyde dehydrogenase (EC 1.2.1.11). Genes: asd (Fluta_1913, F2IJ42)
  L-aspartate 4-semialdehyde + phosphate + NADP(+) = 4-phospho-L-aspartate + NADPH + H(+) [RHEA:24284]
Step 3 of 5: homoserine dehydrogenase (EC 1.1.1.3). Genes: Fluta_4025 (F2IIM5)
  L-homoserine + NADP(+) = L-aspartate 4-semialdehyde + NADPH + H(+) [RHEA:15761]
